Menaquinone biosynthesis in Arenimonas fontis

Class: Quinol/quinone metabolism. Proteins placed by automatic annotation (unreviewed entries).

Sub-pathway: menaquinol from 1,4-dihydroxy-2-naphthoate
Step 2 of 2: demethylmenaquinone methyltransferase (EC 2.1.1.163); 2-methoxy-6-polyprenyl-1,4-benzoquinol methylase (EC 2.1.1.201). Genes: ubiE (F0415_07770, A0A5B2ZBS2)
  a 2-demethylmenaquinol + S-adenosyl-L-methionine = a menaquinol + S-adenosyl-L-homocysteine + H(+) [RHEA:42640]
  a 2-methoxy-6-(all-trans-polyprenyl)benzene-1,4-diol + S-adenosyl-L-methionine = a 5-methoxy-2-methyl-3-(all-trans-polyprenyl)benzene-1,4-diol + S-adenosyl-L-homocysteine + H(+) [RHEA:28286]
